# Phototransduction - fly - Ooceraea biroi (clonal raider ant)
KEGG pathway obo04745
Organism: Ooceraea biroi (clonal raider ant) (Eukaryotes > Animals > Insects > Hymenoptera)
The steps and any description are KEGG's general ones. This genome's genes are matched to them by orthology.
Class: Organismal Systems > Sensory system

[Interactions and regulation (reference wiring, genes placed by orthology)]
* 105280324 [CALM]/105280561 [CALM]/105281662 [CALM] binds ninaC/105285612 [MYO3].
* ninaC/105285612 [MYO3] binds 105275739 [ACTB_G1] group (105275739 [ACTB_G1], 105277639 [ACTB_G1], 105277700 [ACTB_G1], 105278430 [ACTB_G1], 105278758 [ACTB_G1]).
* Arr2 binds ninaC/105285612 [MYO3].
* Galphaq/Gbeta76C/Ggamma30A activates Plc21C/105277207 [PLCB]/105277609 [PLCB].
* Plc21C/105277207 [PLCB]/105277609 [PLCB] activates Diacylglycerol and D-myo-Inositol 1,4,5-trisphosphate.
* Diacylglycerol activates Pkc53E.
* Pkc53E activates Trpgamma/trp by phosphorylation.
* D-myo-Inositol 1,4,5-trisphosphate activates 105286972 [ITPR1].
* CaMKII inhibits Arr2 by phosphorylation.
* Arachidonate activates Trpgamma/trp.
* Calcium cation activates Pkc53E.
* Calcium cation binds 105280324 [CALM]/105280561 [CALM]/105281662 [CALM].
* Arr2 changes state to Arr2.
* Calcium cation acts indirectly on Trpgamma/trp.

[Genes]
* Galphaq (105283285): G protein alpha q subunit isoform X7 [K04634]
* Gbeta76C (105275620): guanine nucleotide-binding protein subunit beta-2 [K07972]
* Ggamma30A (105279337): guanine nucleotide-binding protein subunit gamma-e [K04547]
* 105277207: 1-phosphatidylinositol 4,5-bisphosphate phosphodiesterase [K05858; EC 3.1.4.11]
* 105277609: 1-phosphatidylinositol 4,5-bisphosphate phosphodiesterase isoform X1 [K05858; EC 3.1.4.11]
* Plc21C (105287637): phospholipase C at 21C isoform X1 [K05858; EC 3.1.4.11]
* Trpgamma (105284167): transient receptor potential cation channel gamma isoform X1 [K04967]
* trp (105285066): transient receptor potential isoform X1 [K04967]
* Pkc53E (105280061): protein C kinase 53E isoform X1 [K02677; EC 2.7.11.13]
* 105280324: calmodulin-beta isoform X1 [K02183]
* 105280561: calmodulin [K02183]
* 105281662: calmodulin-like protein 4 isoform X1 [K02183]
* ninaC (105285322): STKc_myosinIII_N_like and MYSc_Myo21 domain-containing protein ninaC [K08834; EC 2.7.11.1]
* 105285612: myosin-IIIb isoform X1 [K08834; EC 2.7.11.1]
* 105275739: actin, clone 403 [K05692]
* 105277639: actin, muscle [K05692]
* 105277700: actin-5, muscle-specific [K05692]
* 105278430: actin-5C [K05692]
* 105278758: actin-5, muscle-specific [K05692]
* Arr2 (105275523): arrestin 2 [K13805]
* 105286972: inositol 1,4,5-trisphosphate receptor isoform X1 [K04958]
* Gprk1 (105276693): G protein-coupled receptor kinase 1 [K00910; EC 2.7.11.15]
* CaMKII (105281406): calcium/calmodulin-dependent protein kinase II isoform X1 [K04515; EC 2.7.11.17]
* inaE (105275272): inactivation no afterpotential E isoform X1 [K13806; EC 3.1.1.116]
* 105277201: sn1-specific diacylglycerol lipase beta isoform X1 [K13806; EC 3.1.1.116]
